Organism: Salipiger abyssi. Proteins placed by automatic annotation (unreviewed entries).

Member: enoyl-[acyl-carrier-protein] reductase (NADH) (EC 1.3.1.9). Genes: Ga0080574_TMP1332 (A0A1P8UQK5), Ga0080574_TMP3546 (A0A1P8UWX6), Ga0080574_TMP4326 (A0A1P8UZ47)
  a 2,3-saturated acyl-[ACP] + NAD(+) = a (2E)-enoyl-[ACP] + NADH + H(+) [RHEA:10240]
Member: beta-ketoacyl-[acyl-carrier-protein] synthase III (EC 2.3.1.180). Genes: fabH (Ga0080574_TMP4150, A0A1P8UYL0)
  malonyl-[ACP] + acetyl-CoA + H(+) = 3-oxobutanoyl-[ACP] + CO2 + CoA [RHEA:12080]
Member: 3-hydroxyacyl-[acyl-carrier-protein] dehydratase (EC 4.2.1.59). Genes: Ga0080574_TMP1330 (A0A1P8UQI4)
  a (3R)-hydroxyacyl-[ACP] = a (2E)-enoyl-[ACP] + H2O [RHEA:13097]
Member: 3-oxoacyl-[acyl-carrier-protein] reductase (EC 1.1.1.100). Genes: Ga0080574_TMP4223 (A0A1P8UYV3)
  a (3R)-hydroxyacyl-[ACP] + NADP(+) = a 3-oxoacyl-[ACP] + NADPH + H(+) [RHEA:17397]
Member: beta-ketoacyl-[acyl-carrier-protein] synthase I (EC 2.3.1.41); beta-ketoacyl-[acyl-carrier-protein] synthase II (EC 2.3.1.179). Genes: Ga0080574_TMP4267 (A0A1P8UYY8)
  a fatty acyl-[ACP] + malonyl-[ACP] + H(+) = a 3-oxoacyl-[ACP] + holo-[ACP] + CO2 [RHEA:22836]
  (9Z)-hexadecenoyl-[ACP] + malonyl-[ACP] + H(+) = 3-oxo-(11Z)-octadecenoyl-[ACP] + holo-[ACP] + CO2 [RHEA:55040]
Other members. Genes: Ga0080574_TMP955 (A0A1P8UPG0), acpP (Ga0080574_TMP4224, A0A1P8UYU1)

Pathway: fatty acid biosynthesis (lipid metabolism) in Salipiger abyssi.
